Organism: Francisella tularensis sub tularensis SCHU S4, genome GCF_000008985.1 (Gammaproteobacteria); 17 of 23 orthologous groups of one pathway present.

- AroG1, 3-deoxy-D-arabino-heptulosonate 7-phosphate (DAHP) synthase (COG0722; EC 2.5.1.54): FTT_RS04990 (WP_003019186.1, 370 aa)
- AroB, 3-dehydroquinate synthetase (COG0337; EC 4.2.3.4): FTT_RS06000 (WP_003021364.1, 359 aa)
- AroQ, 3-dehydroquinate dehydratase (COG0757; EC 4.2.1.10): FTT_RS02420 (WP_003016972.1, 145 aa)
- AroE, Shikimate 5-dehydrogenase (COG0169; EC 1.1.1.25): FTT_RS01235 (WP_003021776.1, 257 aa), FTT_RS02130 (WP_003020141.1, 281 aa)
- AroK, Shikimate kinase (COG0703; EC 2.7.1.71): FTT_RS06005 (WP_003018629.1, 176 aa)
- AroA, 5-enolpyruvylshikimate-3-phosphate synthase (COG0128; EC 2.5.1.19): FTT_RS03030 (WP_003023323.1, 425 aa)
- AroC, Chorismate synthase (COG0082; EC 4.2.3.5): FTT_RS04555 (WP_003020861.1, 352 aa)
- PheA, Chorismate mutase (COG1605; EC 5.4.99.5): FTT_RS03795 (WP_003020554.1, 115 aa), FTT_RS08695 (WP_003022598.1, 182 aa)
- AroH, Chorismate mutase AroH (COG4401; EC 5.4.99.5): FTT_RS04340 (WP_003020790.1, 120 aa)
- PheA2, Prephenate dehydratase (COG0077; EC 4.2.1.51): FTT_RS02960 (WP_003023296.1, 280 aa)
- TrpE, Anthranilate/para-aminobenzoate synthases component I (COG0147): FTT_RS04895 (WP_003020997.1, 587 aa), FTT_RS09530 (WP_003017543.1, 514 aa)
- PabA, Anthranilate/para-aminobenzoate synthase component II (glutamine amidotransferase) (COG0512): FTT_RS04900 (WP_003021001.1, 184 aa), FTT_RS09525 (WP_003013838.1, 192 aa)
- TrpD, Anthranilate phosphoribosyltransferase glycosyltransferase domain (COG0547; EC 2.4.2.18): FTT_RS09520 (WP_003022819.1, 337 aa)
- TrpF, Phosphoribosylanthranilate isomerase (COG0135; EC 5.3.1.24): FTT_RS09490 (WP_003022811.1, 453 aa)
- TrpC, Indole-3-glycerol phosphate synthase (COG0134; EC 4.1.1.48): FTT_RS09490 (WP_003022811.1, 453 aa)
- TrpA, Tryptophan synthase alpha chain (COG0159; EC 4.2.1.20): FTT_RS09370 (WP_003022758.1, 269 aa)
- TrpB, Tryptophan synthase beta chain (COG0133; EC 4.2.1.20): FTT_RS09375 (WP_003022755.1, 396 aa)
Not found in this genome: AroGA (COG2876), AroG2 (COG3200), AroD (COG0710), AroK2 (COG1685), TyrA (COG0287), TrpB2 (COG1350)

Pathway or system: Aromatic amino acid biosynthesis.
